Organism: Haemonchus contortus. Proteins placed by automatic annotation (unreviewed entries).

Member: tetrahydrofolate synthase (EC 6.3.2.17). Genes: A0A7I4XZV4, A0A7I4XZX7
  (6S)-5,6,7,8-tetrahydrofolyl-(gamma-L-Glu)(n) + L-glutamate + ATP = (6S)-5,6,7,8-tetrahydrofolyl-(gamma-L-Glu)(n+1) + ADP + phosphate + H(+) [RHEA:10580]

Pathway: tetrahydrofolylpolyglutamate biosynthesis (cofactor biosynthesis) in Haemonchus contortus.
